A KEGG organism pathway
Organism: Pseudomonas cannabina pv. alisalensis (Prokaryotes > Bacteria > other Gammaproteobacteria > Pseudomonas)
Genes are placed on KEGG's reference pathway by orthology. The organism may not use every step.

Reactions
  2,3-Dihydroxybenzoate => Enterochelin. 6 ATP + 3 2,3-Dihydroxybenzoate + 3 L-Serine <=> Enterochelin + 6 AMP + 6 Diphosphate (R07644, EC 6.3.2.14). Catalysed by enterobactin synthetase component D / holo-[acyl-carrier protein] synthase: JGS08_06175.
  Isochorismate => Salicylate. Isochorismate <=> Salicylate + Pyruvate (R06602, EC 4.2.99.21). Catalysed by isochorismate pyruvate lyase: JGS08_00300.

Other genes on the map
  /: holo-[acyl-carrier protein] synthase [EC:6.3.2.14 2.7.8.7]

This pathway is Biosynthesis of siderophore group nonribosomal peptides - Pseudomonas cannabina pv. alisalensis.
KEGG pathway pcab01053
Class: Metabolism > Metabolism of terpenoids and polyketides
